Ribosome 30S subunit in Flocculibacter collagenilyticus SM1988

Genome GCF_016469335.1 (Gammaproteobacteria); 21 of 21 orthologous groups present.

- RpsA, Ribosomal protein S1 (COG0539): HUU81_RS08595 (WP_199611854.1, 555 aa)
- RpsB, Ribosomal protein S2 (COG0052): HUU81_RS12685 (WP_199609297.1, 241 aa)
- RpsC, Ribosomal protein S3 (COG0092): HUU81_RS03835 (WP_199610950.1, 234 aa)
- RpsD, Ribosomal protein S4 or related protein (COG0522): HUU81_RS01840 (WP_199610584.1, 206 aa)
- RpsE, Ribosomal protein S5 (COG0098): HUU81_RS01805 (WP_199610578.1, 166 aa)
- RpsF, Ribosomal protein S6 (COG0360): HUU81_RS15375 (WP_199609789.1, 135 aa)
- RpsG, Ribosomal protein S7 (COG0049): HUU81_RS02275 (WP_199610660.1, 156 aa)
- RpsH, Ribosomal protein S8 (COG0096): HUU81_RS01790 (WP_199610575.1, 130 aa)
- RpsI, Ribosomal protein S9 (COG0103): HUU81_RS14710 (WP_199609675.1, 130 aa)
- RpsJ, Ribosomal protein S10 (COG0051): HUU81_RS03800 (WP_199610943.1, 103 aa)
- RpsK, Ribosomal protein S11 (COG0100): HUU81_RS01835 (WP_199610583.1, 129 aa)
- RpsL, Ribosomal protein S12 (COG0048): HUU81_RS02270 (WP_199610659.1, 124 aa)
- RpsM, Ribosomal protein S13 (COG0099): HUU81_RS01830 (WP_199610582.1, 118 aa)
- RpsN, Ribosomal protein S14 (COG0199): HUU81_RS01785 (WP_199610574.1, 101 aa)
- RpsO, Ribosomal protein S15P/S13E (COG0184): HUU81_RS12035 (WP_199609182.1, 89 aa)
- RpsP, Ribosomal protein S16 (COG0228): HUU81_RS11940 (WP_199609164.1, 82 aa)
- RpsQ, Ribosomal protein S17 (COG0186): HUU81_RS03850 (WP_199610953.1, 82 aa)
- RpsR, Ribosomal protein S18 (COG0238): HUU81_RS15365 (WP_199609788.1, 76 aa)
- RpsS, Ribosomal protein S19 (COG0185): HUU81_RS03825 (WP_199610948.1, 91 aa)
- RpsT, Ribosomal protein S20 (COG0268): HUU81_RS13175 (WP_199609401.1, 86 aa)
- RpsU, Ribosomal protein S21 (COG0828): HUU81_RS13340 (WP_199609435.1, 71 aa)
